Organism: Thermoanaerobacter siderophilus SR4. Proteins placed by automatic annotation (unreviewed entries).

Sub-pathway: spermidine from putrescine
Step 1 of 1: spermidine synthase (EC 2.5.1.16). Genes: speE (ThesiDRAFT1_2355, I9AGP2)
  S-adenosyl 3-(methylsulfanyl)propylamine + putrescine = S-methyl-5'-thioadenosine + spermidine + H(+) [RHEA:12721]

Pathway: spermidine biosynthesis (amine and polyamine biosynthesis) in Thermoanaerobacter siderophilus SR4.
